One subsystem of 1206741.4 (emmamglass/ProbioticsAndWomensHealth), a genome-scale metabolic model of Nocardia concava NBRC 100430: 31 reactions and 101 genes.
The model file names no subsystems; reactions are grouped by the subsystem or pathway that their identifiers have in BiGG, VMH, KEGG or MetaCyc, so a group may be only a fragment of its pathway.
Gene identifiers with a prefix, such as ret:RHE_CH00460, appear to be sequence matches in KEGG and can belong to other species.

1. ALCOHOL-DEHYDROG-RXN, EC 1.1.1.1, 1.1.1.71
   Ethanol + NAD <=> Acetaldehyde + NADH + H+  (cytosol)
   Genes: ret:RHE_CH00460 or efq:DR75_2149 or nzo:SAMEA4504057_0298 or hya:HY04AAS1_1631 or btk:BT9727_3273 or bxe:Bxe_C1266 or nfa:NFA_35620 or lpl:lp_0082 or nsr:NS506_01729 or nsr:NS506_05404 or lbi:LEPBI_I3293 or bll:BLJ_0603 or gym:GYMC10_3212 or nfa:NFA_38820 or rer:RER_26460

2. Aldehyde Dehydrogenase, Putative (Aldh), EC 1.2.1.3, 1.2.1.5
   H2O + NAD + Acetaldehyde <=> Acetate + NADH + 2 H+  (cytosol)
   Genes: nsr:NS506_00422 or sld:T261_0279 or cgd:CR3_4330 or nsr:NS506_01040 or nsr:NS506_07308

3. Acetate--Coa Ligase (Adp-Forming), EC 6.2.1.13
   ATP + CoA + Acetate <=> ADP + Phosphate + Acetyl-CoA  (cytosol)
   Genes: tag:Tagg_0726

4. DIHYDLIPACETRANS-RXN, EC 2.3.1.12
   Dihydrolipoamide + Acetyl-CoA <=> CoA + S-Acetyldihydrolipoamide  (cytosol)
   Genes: pht:BLM14_04420 or nsr:NS506_07260 or put:PT7_3152 or nsr:NS506_03140 or bam:Bamb_1775

5. 2-(alpha-Hydroxyethyl)thiamine diphosphate:lipoamide, EC 1.2.4.1
   Lipoamide + 2-Hydroxyethyl-ThPP <=> TPP + S-Acetyldihydrolipoamide  (cytosol)
   Genes: nsr:NS506_03142 or rop:ROP_72230 or nsr:NS506_07258 or nsr:NS506_07259 or nsr:NS506_03003 or nsr:NS506_03141

6. pyruvate dehydrogenase E1 component alpha subunit, EC 1.2.4.1, 2.2.1.6, 4.1.1.1
   Pyruvate + TPP + H+ => 2-Hydroxyethyl-ThPP + CO2  (cytosol)
   Genes: nsr:NS506_03142 or rop:ROP_72230 or nsr:NS506_07258 or nod:FOH10_21865 or nsr:NS506_00999 or msa:Mycsm_04004 or nsr:NS506_07259 or nsr:NS506_03003 or nbr:O3I_017165 or nsr:NS506_03141 or nsr:NS506_06601

7. pyruvate synthase, EC 1.2.7.-, 1.2.7.1
   2 Oxidizedferredoxin + CoA + Pyruvate <=> 2 Reducedferredoxin + CO2 + Acetyl-CoA + H+  (cytosol)
   Genes: pbf:CFX0092_A1556 or nsr:NS506_05539 or nsr:NS506_05538

8. Acetyl-Coa Synthetase, EC 6.2.1.1
   ATP + CoA + Acetate => PPi + AMP + Acetyl-CoA + H+  (cytosol)
   Genes: ttj:TTHA1249 or lok:Loa_02491 or tos:Theos_1269 or nsr:NS506_02708 or thc:TCCBUS3UF1_8380 or nsr:NS506_00386

9. Aldehyde Dehydrogenase, Putative / Antiquitin, Putative, EC 1.2.1.3, 1.2.1.4, 1.2.1.5
   H2O + NADP + Acetaldehyde <=> NADPH + Acetate + 2 H+  (cytosol)
   Genes: nod:FOH10_18065 or nsr:NS506_04607

10. Enzyme N6-(Dihydrolipoyl)Lysine:Nad+ Oxidoreductase; Dihydrolipoyl Dehydrogenase, EC 1.8.1.4
   Dihydrolipoamide-E + NAD <=> Enzyme N6-(lipoyl)lysine + NADH + H+  (cytosol)
   Genes: cthm:CFE_2278 or pei:H9L10_07055 or nsr:NS506_00253 or nsr:NS506_03143 or dru:Desru_3401 or mtim:DIR46_25620

11. 2-Phospho-D-glycerate 2,3-phosphomutase, EC 5.4.2.1, 5.4.2.11, 5.4.2.12
   3-Phosphoglycerate <=> 2-Phospho-D-glycerate  (cytosol)
   Genes: mtw:CQW49_16905 or nod:FOH10_21780 or ncy:NOCYR_0064 or hyr:BSY239_3489 or dab:AUC44_04350 or nsr:NS506_06696 or nsr:NS506_00161 or mph:MLP_17010

12. 14-3-2-protein, EC 4.2.1.11
   2-Phospho-D-glycerate <=> H2O + Phosphoenolpyruvate  (cytosol)
   Genes: nod:FOH10_01940 or pfla:Pflav_081640

13. Gtp:Oxaloacetate Carboxy-Lyase (Adding Gtp;Phosphoenolpyruvate-Forming), EC 4.1.1.32
   Oxaloacetate + GTP <=> CO2 + GDP + Phosphoenolpyruvate  (cytosol)
   Genes: tbm:BK010_04020 or nsr:NS506_03876 or tbz:BK011_03200 or nsr:NS506_01039

14. ATP:pyruvate 2-O-phosphotransferase, EC 2.7.1.40
   ADP + Phosphoenolpyruvate + H+ <=> ATP + Pyruvate  (cytosol)
   Genes: nsr:NS506_03521 or mlp:MLM_2537

15. ATP:alpha-D-glucose 6-phosphotransferase, EC 2.7.1.1, 2.7.1.2
   ATP + ALPHA-D-GLUCOSE <=> ADP + H+ + 6-O-phosphonato-alpha-D-glucopyranose  (cytosol)
   Genes: nsr:NS506_00162 or jas:FJQ89_01375 or lbh:Lbuc_2021 or nsr:NS506_03327 or geb:GM18_1183 or care:LT85_3322 or art:Arth_0580 or ntp:CRH09_37335 or cmq:B840_08455 or atm:ANT_08960 or bts:Btus_2420

16. Protein-N(pai)-phosphohistidine:sugar N(pai)-phosphotransferase, EC 2.7.1.69
   Protein N-pros-phosphohistidine + ALPHA-D-GLUCOSE <=> Protein histidine + 6-O-phosphonato-alpha-D-glucopyranose  (cytosol)
   Genes: nsr:NS506_04217

17. Protein-N(pai)-phosphohistidine:sugar N(pai)-phosphotransferase, EC 2.7.1.69
   Salicin + Protein N-pros-phosphohistidine <=> Salicin-6P + Protein histidine  (cytosol)
   Genes: nsr:NS506_04217

18. Protein-N(pai)-phosphohistidine:sugar N(pai)-phosphotransferase, EC 2.7.1.69
   Ursin + Protein N-pros-phosphohistidine <=> Arbutin-6P + Protein histidine  (cytosol)
   Genes: nsr:NS506_04217

19. RXN-6182, EC 5.3.1.9
   6-O-phosphonato-alpha-D-glucopyranose <=> 6-O-phosphonato-beta-D-fructofuranose  (cytosol)
   Genes: plab:C6361_13805 or sniv:SFSGTM_15350 or nsr:NS506_01498

20. 6-phosphofructokinase, EC 2.7.1.11
   ATP + 6-O-phosphonato-beta-D-fructofuranose <=> ADP + H+ + 1,6-di-O-phosphonato-beta-D-fructofuranose  (cytosol)
   Genes: nsr:NS506_04416 or nod:FOH10_21945

21. 1,6-Diphosphofructose aldolase, EC 4.1.2.13
   1,6-di-O-phosphonato-beta-D-fructofuranose <=> Glycerone-phosphate + Glyceraldehyde3-phosphate  (cytosol)
   Genes: ntp:CRH09_37320 or nsr:NS506_01135

22. Triosephosphate Isomerase, EC 5.3.1.1
   Glyceraldehyde3-phosphate <=> Glycerone-phosphate  (cytosol)
   Genes: nsr:NS506_04156

23. 3-phosphoglyceraldehyde dehydrogenase, EC 1.2.1.12, 1.2.1.59
   NAD + Phosphate + Glyceraldehyde3-phosphate <=> NADH + H+ + 1,3-Bisphospho-D-glycerate  (cytosol)
   Genes: nsr:NS506_04154 or nsr:NS506_03068

24. 3-PGK, EC 2.7.2.3
   ATP + 3-Phosphoglycerate <=> 1,3-Bisphospho-D-glycerate + ADP  (cytosol)
   Genes: nsr:NS506_04155

25. D-fructose 1,6-diphosphatase, EC 3.1.3.11
   H2O + 1,6-di-O-phosphonato-beta-D-fructofuranose <=> Phosphate + 6-O-phosphonato-beta-D-fructofuranose  (cytosol)
   Genes: nsr:NS506_01840 or nod:FOH10_13425

26. Phosphoglucomutase, EC 5.4.2.2, 5.4.2.5
   Glucose-1-phosphate <=> D-glucose-6-phosphate  (cytosol)
   Genes: salx:SALLE_v1c03860 or nsr:NS506_02588

27. Glucose-6-Phosphate Isomerase, EC 5.1.3.15, 5.3.1.9
   D-glucose-6-phosphate <=> beta-D-Glucose 6-phosphate  (cytosol)
   Genes: splb:SFPGR_17730 or srh:BAY15_0072 or plab:C6361_13805 or sniv:SFSGTM_15350 or stek:AXG53_18125 or nsr:NS506_01498

28. Glucokinase, EC 2.7.1.1, 2.7.1.2
   ATP + beta-D-Glucose <=> ADP + H+ + beta-D-Glucose 6-phosphate  (cytosol)
   Genes: nsr:NS506_00162 or jas:FJQ89_01375 or lbh:Lbuc_2021 or nsr:NS506_03327 or geb:GM18_1183 or care:LT85_3322 or art:Arth_0580 or ntp:CRH09_37335 or cmq:B840_08455 or atm:ANT_08960 or bts:Btus_2420

29. Glucose-6-Phosphate Isomerase, EC 5.3.1.9
   beta-D-Glucose 6-phosphate <=> D-fructose-6-phosphate  (cytosol)
   Genes: plab:C6361_13805 or sniv:SFSGTM_15350 or nsr:NS506_01498

30. Itp:Oxaloacetate Carboxy-Lyase (Adding Itp; Phosphoenolpyruvate-Forming), EC 4.1.1.32
   Oxaloacetate + ITP => CO2 + Phosphoenolpyruvate + IDP  (cytosol)
   Genes: tbm:BK010_04020 or nsr:NS506_03876 or tbz:BK011_03200 or nsr:NS506_01039

31. Aldose 1-epimerase, EC 5.1.3.3
   D-Glucose <=> beta-D-Glucose  (cytosol)
   Genes: ntp:CRH09_35380

Genes: ret:RHE_CH00460, efq:DR75_2149, nzo:SAMEA4504057_0298, hya:HY04AAS1_1631, btk:BT9727_3273, bxe:Bxe_C1266, nfa:NFA_35620, lpl:lp_0082, nsr:NS506_01729, nsr:NS506_05404, lbi:LEPBI_I3293, bll:BLJ_0603, gym:GYMC10_3212, nfa:NFA_38820, rer:RER_26460, nsr:NS506_00422, sld:T261_0279, cgd:CR3_4330, nsr:NS506_01040, nsr:NS506_07308, nsr:NS506_03142, rop:ROP_72230, nsr:NS506_07258, nod:FOH10_21865, nsr:NS506_00999, msa:Mycsm_04004, nsr:NS506_07259, nsr:NS506_03003, nbr:O3I_017165, nsr:NS506_03141, nsr:NS506_06601, pht:BLM14_04420, nsr:NS506_07260, put:PT7_3152, nsr:NS506_03140, bam:Bamb_1775, tag:Tagg_0726, splb:SFPGR_17730, srh:BAY15_0072, plab:C6361_13805, sniv:SFSGTM_15350, stek:AXG53_18125, nsr:NS506_01498, ttj:TTHA1249, lok:Loa_02491, tos:Theos_1269, nsr:NS506_02708, thc:TCCBUS3UF1_8380, nsr:NS506_00386, pbf:CFX0092_A1556, nsr:NS506_05539, nsr:NS506_05538, cthm:CFE_2278, pei:H9L10_07055, nsr:NS506_00253, nsr:NS506_03143, dru:Desru_3401, mtim:DIR46_25620, mtw:CQW49_16905, nod:FOH10_21780, ncy:NOCYR_0064, hyr:BSY239_3489, dab:AUC44_04350, nsr:NS506_06696, nsr:NS506_00161, mph:MLP_17010, nsr:NS506_00162, jas:FJQ89_01375, lbh:Lbuc_2021, nsr:NS506_03327, geb:GM18_1183, care:LT85_3322, art:Arth_0580, ntp:CRH09_37335, cmq:B840_08455, atm:ANT_08960, bts:Btus_2420, salx:SALLE_v1c03860, nsr:NS506_02588, nsr:NS506_04155, nsr:NS506_04217, tbm:BK010_04020, nsr:NS506_03876, tbz:BK011_03200, nsr:NS506_01039, nod:FOH10_01940, pfla:Pflav_081640, nod:FOH10_18065, nsr:NS506_04607, ntp:CRH09_37320, nsr:NS506_01135, ntp:CRH09_35380, nsr:NS506_04416, nod:FOH10_21945, nsr:NS506_04156, nsr:NS506_01840, nod:FOH10_13425, nsr:NS506_03521, mlp:MLM_2537, nsr:NS506_04154, nsr:NS506_03068

Subsystem: Glycolysis / Gluconeogenesis